One subsystem of Gut microbiome atlas model msp_1435, a genome-scale metabolic model of unclassified Clostridiales 2 (metagenomic species pangenome msp_1435): 5 reactions.
The model file names no subsystems; reactions are grouped by the subsystem or pathway that their identifiers have in BiGG, VMH, KEGG or MetaCyc, so a group may be only a fragment of its pathway.

reaction | equation | compartment | EC | gene rule | PMID
L-Tyrosine:2-oxoglutarate aminotransferase | 2-Oxoglutarate + L-Tyrosine <-> L-Glutamate + p-hydroxyphenylpyruvate | cytosol | 2.6.1.1, 2.6.1.1, 2.6.1.9, 2.6.1.5, 2.6.1.57, 2.6.1.9 | - | -
4-Hydroxyphenylpyruvate:oxygen oxidoreductase | O2 + p-hydroxyphenylpyruvate -> CO2 + Homogentisate | cytosol | 1.13.11.27 | - | -
rxn03397 | S-Adenosyl-L-methionine + 2-Octaprenyl-6-methoxy-1,4-benzoquinone -> S-Adenosyl-homocysteine + H+ + 2-Octaprenyl-3-methyl-6-methoxy-1,4-benzoquinone | cytosol | 2.1.1.- | - | -
rxn04674 | S-Adenosyl-L-methionine + Demethylphylloquinone -> S-Adenosyl-homocysteine + H+ + Vitamin K1 | cytosol | 2.1.1.- | - | -
s-adenosylmethione:2-demethylmenaquinol methyltransferase | S-Adenosyl-L-methionine + H+ + 2dmmq7 -> S-Adenosyl-homocysteine + mql7 | cytosol | 2.1.1.- | - | -

Subsystem: Ubiquinone and other terpenoid-quinone biosynthesis